Selenocysteinyl-tRNA(Sec) biosynthesis in Prolemur simus

Class: Aminoacyl-tRNA biosynthesis. Proteins placed by automatic annotation (unreviewed entries).

Sub-pathway: L-seryl-tRNA(Sec) from L-serine and tRNA(Sec)
Step 1 of 1: serine--tRNA ligase (EC 6.1.1.11). Genes: SARS1 (A0A8C8YWL7), SARS2 (A0A8C9AIG6)
  tRNA(Ser) + L-serine + ATP = L-seryl-tRNA(Ser) + AMP + diphosphate + H(+) [RHEA:12292]
  tRNA(Sec) + L-serine + ATP = L-seryl-tRNA(Sec) + AMP + diphosphate + H(+) [RHEA:42580]
Step 1 of 1: serine--tRNA ligase (EC 6.1.1.11). Genes: SARS1 (A0A8C8Z433), SARS2 (A0A8C9DUC4)
  tRNA(Sec) + L-serine + ATP = L-seryl-tRNA(Sec) + AMP + diphosphate + H(+) [RHEA:42580]
  tRNA(Ser) + L-serine + ATP = L-seryl-tRNA(Ser) + AMP + diphosphate + H(+) [RHEA:12292]

Sub-pathway: selenocysteinyl-tRNA(Sec) from L-seryl-tRNA(Sec) (archaeal/eukaryal route)
Step 2 of 2: O-phospho-L-seryl-tRNA(Sec):L-selenocysteinyl-tRNA synthase (EC 2.9.1.2). Genes: SEPSECS (A0A8C9AFT3)
  O-phospho-L-seryl-tRNA(Sec) + selenophosphate + H2O = L-selenocysteinyl-tRNA(Sec) + 2 phosphate [RHEA:25041]
